Protein biosynthesis > ribosome biogenesis > rRNA biosynthesis > ITS1 rRNA removal > pre-rRNA processing endonuclease (NOB1)
Sequoiadendron giganteum, MapMan bin assignment (PLAZA 5.0)

Identifier: 17.1.1.8.3
Parent bin: Protein biosynthesis > ribosome biogenesis > rRNA biosynthesis > ITS1 rRNA removal

Genes assigned to this bin (1):
- SEGI_23350
